MapMan bin: Lipid metabolism
Species: Oryza sativa ssp. japonica
Database: MapMan bin assignment (PLAZA 5.0)
Identifier: 5
Child terms with annotated genes: Lipid metabolism > fatty acid biosynthesis (125); Lipid metabolism > glycerolipid biosynthesis (86); Lipid metabolism > galactolipid and sulfolipid biosynthesis (17); Lipid metabolism > sphingolipid biosynthesis (42); Lipid metabolism > phytosterol biosynthesis (49); Lipid metabolism > lipid A biosynthesis (6); Lipid metabolism > lipid degradation (118); Lipid metabolism > lipid trafficking (41); Lipid metabolism > lipid droplet-associated activities (29)

Lipid metabolism > fatty acid biosynthesis (125):
Os03g0162800, LOC9271565, Os06g0298700, LOC4338621, LOC9272295, LOC4347723, LOC4331836, LOC4330523, LOC4323846, LOC4349544, LOC4343906, LOC4338898, LOC4334949, LOC4340816, LOC4335609, LOC107276302, LOC4332547, LOC4324517, LOC4345333, LOC4327738, LOC4338082, Os03g0741000, LOC4323946, LOC4348632, LOC4340392,
LOC4336955, LOC4341431, LOC107277927, LOC4332981, LOC4351678, LOC4328619, LOC4324516, LOC4329424, LOC4347022, LOC4346249, LOC4346901, LOC4343027, LOC4332854, LOC4324521, LOC4340818, LOC4343123, LOC4337178, LOC4335343, LOC4349454, LOC4332500, LOC4337583, Os06g0503800, LOC4344389, LOC4350605, LOC4324844,
LOC4351805, LOC4351870, LOC4348905, LOC4334838, LOC4345286, LOC4350399, LOC4335962, LOC4340694, LOC9272344, LOC4327480, LOC4351056, LOC4340691, LOC4345559, LOC9272485, LOC4345640, LOC4329518, LOC4333144, LOC4342564, LOC4333830, LOC4352549, LOC4343558, LOC4336595, LOC4341445, LOC4329432, LOC4350398,
OsFAD2-4, LOC4333564, LOC4344895, LOC4345046, LOC4326769, LOC4347505, LOC4326552, LOC4348874, LOC4334968, LOC4352413, LOC4327173, LOC4340093, Os12g0102100, LOC4330627, LOC4331113, LOC4324717, LOC4340820, LOC4346596, LOC4326849, OJ1282_H11.31-1, LOC4345686, LOC4348450, LOC4342743, LOC4325777, LOC4351253,
LOC4346967, LOC4339684, LOC4344897, LOC4335627, LOC4352887, LOC4327020, LOC4343026, LOC4340817, LOC4335745, LOC4344973, LOC4330160, LOC4333694, LOC4339153, LOC4339645, LOC4352803, LOC4336202, LOC4349127, LOC4332090, LOC4331714, LOC4328676, LOC4332236, LOC4346846, LOC4350817, LOC4334764, LOC4332986

Lipid metabolism > glycerolipid biosynthesis (86):
LOC4330961 LOC4332492 LOC4349389 LOC4348512 LOC4328455 LOC4345367 LOC4325649 LOC4351807 LOC4339242 LOC4346680 LOC4325474 LOC4337323 LOC4339523 LOC4326857 LOC4347160 LOC4337126 LOC4323890 LOC4325332 LOC4337743 LOC9267254 LOC4324704 LOC4340911 LOC4325586 LOC4325633 LOC4327055
LOC4326076 LOC4352530 LOC4325867 LOC4330302 LOC4348614 LOC4352615 LOC9268113 LOC4325237 LOC4342043 LOC4324597 LOC4324826 LOC4349006 LOC4330511 LOC4338951 LOC4337144 LOC4344972 LOC4349636 LOC4338045 LOC4339554 LOC4331292 LOC4327199 LOC4351119 LOC4338527 LOC4344812 LOC4329961
LOC4338289 LOC4326728 LOC4349510 LOC4327848 LOC4349502 LOC4343455 LOC4328107 Os12g0121300 LOC4347605 LOC4348326 LOC4328780 LOC4325310 LOC9271420 LOC4341482 Os02g0541325 LOC4345366 LOC4332460 LOC4340154 LOC4346853 LOC4334026 LOC107278595 LOC4350987 LOC4327964 LOC4326512 LOC4339200
LOC9271339 LOC4347190 LOC4330225 LOC4339367 LOC4334733 LOC4339516 LOC4330453 LOC4341317 LOC4340428 LOC4330534 LOC4326982

Lipid metabolism > galactolipid and sulfolipid biosynthesis (17):
LOC4325452 LOC4329584 LOC4331045 LOC4332054 LOC4332345 LOC4332372 LOC4338660 LOC4339026 LOC4339063 LOC4342163 LOC4345212 LOC4347099 LOC4349835 LOC4350917 LOC4351127 Os05g0462400 OsFbox029

Lipid metabolism > sphingolipid biosynthesis (42):
- LOC4333742 (glucosamine inositolphosphorylceramide transferase 1-like)
- LOC4349120 (sphingoid long-chain bases kinase 1)
- LOC4330292 (uncharacterized LOC4330292)
- LOC4333879 (ACD11 homolog protein)
- LOC4343112 (uncharacterized LOC4343112)
- LOC9267681 (glycosylinositol phosphorylceramide mannosyl transferase 1)
- LOC4334495 (lipid phosphate phosphatase delta)
- LOC4330104 (sphingolipid 4-desaturase DES1-like)
- LOC4346776 (delta(8)-fatty-acid desaturase 2)
- LOC4343114 (uncharacterized LOC4343114)
- LOC9268279 (sphinganine C4-monooxygenase 1)
- LOC4340921 (sphinganine C4-monooxygenase 1)
- LOC4330028 (inositol phosphorylceramide glucuronosyltransferase 1)
- LOC4330439 (3-dehydrosphinganine reductase TSC10A)
- Os04g0518650
- LOC4352850 (dihydroceramide fatty acyl 2-hydroxylase FAH1)
- LOC4330600 (ASC1-like protein 2)
- LOC4343133 (uncharacterized LOC4343133)
- LOC9268169 (ASC1-like protein 1)
- LOC4348231 (long chain base biosynthesis protein 1c-like)
- LOC4334311 (dihydroceramide fatty acyl 2-hydroxylase FAH2)
- LOC4336696 (uncharacterized LOC4336696)
- LOC4330718 (sphinganine C4-monooxygenase 1)
- LOC4339463 (glycosyltransferase family protein 64 protein C5)
- LOC4332339 (ASC1-like protein 3)
- LOC4324799 (phosphatidylinositol:ceramide inositolphosphotransferase-like)
- LOC4332274 (long chain base biosynthesis protein 1a-like)
- LOC4338297 (phosphatidylinositol:ceramide inositolphosphotransferase)
- LOC4330198 (ceramide kinase-like)
- LOC4346286 (accelerated cell death 11)
- LOC4331075 (long chain base biosynthesis protein 1b-like)
- LOC4344674 (sphingoid long-chain bases kinase 1)
- LOC4326964 (long chain base biosynthesis protein 2b-like)
- LOC4326966 (long chain base biosynthesis protein 2d-like)
- LOC4336541 (sphingoid long-chain bases kinase 1)
- LOC4334340 (accelerated cell death 11)
- LOC4338968 (phosphatidylinositol:ceramide inositolphosphotransferase)
- LOC4329785 (ASC1-like protein 1)
- LOC4326965 (long chain base biosynthesis protein 2c)
- LOC4350591 (long chain base biosynthesis protein 2a-like)
- Os07g0447200
- LOC4343979 (very-long-chain aldehyde decarbonylase GL1-9)

Lipid metabolism > phytosterol biosynthesis (49):
LOC4342171, LOC4350614, LOC4333070, LOC4335001, LOC9269350, LOC4348791, OsCYP51H7, LOC4349278, LOC4336191, LOC9268311, LOC4338097, LOC4342507, LOC4347580, LOC4351226, LOC4334104, LOC4331540, LOC4348555, LOC4333629, LOC4325562, LOC4343598, LOC9269876, LOC107278600, LOC4326449, LOC9268211, LOC4325564,
LOC4333071, LOC4342690, LOC112939725, LOC9270556, LOC4340334, LOC107275589, LOC4328054, LOC4336190, LOC4329318, LOC4325046, LOC107276187, LOC4329175, LOC4343038, Os11g0296900, LOC9267882, LOC4331338, LOC4325687, LOC4325370, LOC4329278, LOC4352876, Os02g0454700, LOC4335356, LOC4325563, LOC4338803

Lipid metabolism > lipid A biosynthesis (6):
LOC9266107, LOC4342172, LOC4324662, LOC4342346, LOC4327007, LOC4332110

Lipid metabolism > lipid degradation (118):
- LOC4340976 (acyl-coenzyme A oxidase 4, peroxisomal)
- LOC4347752 (enoyl-CoA hydratase 2, peroxisomal)
- LOC9271679 (phospholipase A1 PLIP1, chloroplastic)
- LOC4350912 (patatin-like protein 1)
- LOC4338677 (phospholipase A1-Igamma1, chloroplastic)
- LOC4342872 (phospholipase D delta)
- LOC4352770 (patatin-like protein 3)
- LOC4336608 (acyl-acyl carrier protein thioesterase TE3, chloroplastic)
- LOC4347298 (patatin-like protein 2)
- LOC4331254 (probable phospholipase A2 homolog 1)
- LOC4352160 (alpha-dioxygenase PIOX-like)
- Os08g0376550
- LOC4350323 (phospholipase A1 EG1, chloroplastic/mitochondrial)
- LOC4327023 (triacylglycerol lipase SDP1)
- LOC4339200 (probable glycerol-3-phosphate dehydrogenase [NAD(+)] 3, cytosolic)
- LOC4341467 (phospholipase D alpha 2-like)
- LOC4334274 (malate dehydrogenase, glyoxysomal-like)
- LOC4346120 (triacylglycerol lipase 2)
- LOC4328997 (peroxisomal fatty acid beta-oxidation multifunctional protein-like)
- LOC4337262 (triacylglycerol lipase OBL1)
- LOC4337848 (glyoxysomal fatty acid beta-oxidation multifunctional protein MFP-a)
- LOC4332593 (acetate--CoA ligase CCL3)
- LOC4340460 (triacylglycerol lipase OBL1)
- LOC4343627 (caffeoylshikimate esterase)
- LOC4349527 (caffeoylshikimate esterase)
- LOC4327232 (delta(3,5)-Delta(2,4)-dienoyl-CoA isomerase, peroxisomal)
- LOC4350171 (uncharacterized LOC4350171)
- Os01g0675933
- LOC4326503 (glyoxysomal fatty acid beta-oxidation multifunctional protein MFP-a)
- LOC4334536 (triacylglycerol lipase SDP1)
- LOC4345831 (patatin-like protein 2)
- LOC4345832 (patatin-like protein 2)
- LOC4344485 (uncharacterized LOC4344485)
- LOC4327964 (probable glycerol-3-phosphate dehydrogenase [NAD(+)] 2, cytosolic)
- LOC4340986 (acyl-coenzyme A oxidase 3, peroxisomal)
- LOC4348876 (uncharacterized LOC4348876)
- LOC107276276 (acyl-acyl carrier protein thioesterase ATL4, chloroplastic)
- LOC4328812 (citrate synthase 3, peroxisomal)
- LOC4349392 (phospholipase A1-Ibeta2, chloroplastic)
- LOC4337904 (acyl-coenzyme A oxidase 4, peroxisomal)
- LOC4350831 (non-specific phospholipase C4)
- LOC4342389 (patatin-like protein 3)
- Os02g0633000
- LOC4345048 ((DL)-glycerol-3-phosphatase 1, mitochondrial)
- LOC4326680 (neutral ceramidase-like)
- LOC4339680 (phospholipase A1-II 7-like)
- LOC4326512 (probable glycerol-3-phosphate dehydrogenase [NAD(+)] 1, cytosolic)
- LOC4337942 (phospholipase D alpha 1-like)
- LOC4347089 (phospholipase D alpha 1)
- LOC4344267 (probable acyl-CoA dehydrogenase IBR3)
- LOC4327845 (sphingosine kinase 2)
- LOC4327707 (phospholipase A1 PLIP3, chloroplastic)
- LOC4350695 (uncharacterized LOC4350695)
- LOC4334815 (non-specific phospholipase C4)
- LOC4327647 (phospholipase D alpha 1-like)
- LOC4327088 (enoyl-CoA delta isomerase 2, peroxisomal)
- LOC4337839 (triacylglycerol lipase OBL1)
- LOC4351922 (caffeoylshikimate esterase)
- LOC4349161 (phospholipase D gamma 1)
- LOC4350881 (acyl-coenzyme A oxidase 2, peroxisomal)
- LOC4351483 (long chain acyl-CoA synthetase 6, peroxisomal)
- LOC4333811 (alkaline ceramidase)
- LOC4337206 (glycerol kinase)
- LOC4344482 (phospholipase SGR2)
- LOC4335210 (glycerol-3-phosphate dehydrogenase SDP6, mitochondrial)
- LOC4338541 (glyoxysomal fatty acid beta-oxidation multifunctional protein MFP-a)
- LOC9270605 (phospholipase A1-II 4-like)
- LOC4338545 (caffeoylshikimate esterase)
- LOC4351238 (caffeoylshikimate esterase)
- LOC9270956 (phospholipase A I)
- LOC4339402 (enoyl-CoA delta isomerase 3)
- LOC4325407 (non-specific phospholipase C2)
- LOC4331547 (putative aconitate hydratase, cytoplasmic)
- LOC4343441 (isocitrate lyase-like)
- LOC107277936 (phospholipase A(1) DAD1, chloroplastic)
- LOC4326459 (sphingosine-1-phosphate lyase-like)
- LOC4325037 (phospholipase A1 EG1, chloroplastic/mitochondrial)
- Os07g0406600
- LOC107276728 (phospholipase A1 EG1, chloroplastic/mitochondrial)
- LOC4332319 (probable phospholipase A2 homolog 2)
- LOC4340833 (putative aconitate hydratase, cytoplasmic)
- LOC4333539 (patatin-like protein 3)
- LOC4346369 (triacylglycerol lipase 1)
- LOC4324062 (acyl-coenzyme A oxidase 4, peroxisomal)
- LOC4331421 (phospholipase D beta 1)
- LOC4331150 (3-ketoacyl-CoA thiolase 2, peroxisomal)
- LOC4325371 (phospholipase A1-II 3-like)
- LOC4332592 (acetate--CoA ligase CCL3)
- LOC4326465 (non-specific phospholipase C6)
- LOC4352871 (malate dehydrogenase, glyoxysomal-like)
- LOC4341468 (phospholipase D alpha 2-like)
- LOC4349764 (long chain acyl-CoA synthetase 6, peroxisomal)
- LOC4341600 (triacylglycerol lipase 2)
- LOC4336981 (MADS-box transcription factor 31-like)
- Os06g0346300
- LOC4348804 (3-ketoacyl-CoA thiolase 2, peroxisomal)
- LOC4334641 (non-specific phospholipase C1)
- LOC107275874 (acyl-acyl carrier protein thioesterase ATL4, chloroplastic)
- LOC4325111 (patatin-like protein 2)
- LOC4332284 (patatin-like protein 6)
- LOC4334333 (patatin-like protein 3)
- LOC4344646 (phospholipase A1-Ibeta2, chloroplastic)
- LOC107275667 (triacylglycerol lipase 2)
- LOC4333862 (phospholipase A2 homolog 3-like)
- LOC4330842 (triacylglycerol lipase OBL1)
- LOC107276155 (probable phospholipase A2 homolog 2)
- LOC4325557 (alkaline ceramidase TOD1)
- LOC4339679 (phospholipase A1-II 6)
- LOC4327831 (phospholipase A1-II 5-like)
- LOC4327939 (caffeoylshikimate esterase)
- LOC9268154 (malate synthase-like)
- LOC4348060 (caffeoylshikimate esterase)
- LOC4333030 (patatin-like protein 1)
- LOC4347745 (phospholipase D delta)
- LOC9270993 (patatin-like protein 1)
- LOC9270306 (putative aconitate hydratase, cytoplasmic)
- LOC4341469 (phospholipase D alpha 2-like)
- LOC4330182 (phospholipase A1-Ibeta2, chloroplastic)

Lipid metabolism > lipid trafficking (41):
LOC107277350, LOC4324268, LOC4326407, LOC4327103, LOC4327612, LOC4328458, LOC4328840, LOC4329259, LOC4331429, LOC4332402, LOC4332708, LOC4332752, LOC4333277, LOC4333685, LOC4334345, LOC4336119, LOC4336607, LOC4336866, LOC4337521, LOC4337574, LOC4338395, LOC4339407, LOC4340827, LOC4341075, LOC4341328,
LOC4341775, LOC4341880, LOC4345437, LOC4345497, LOC4347715, LOC4347852, LOC4348609, LOC4349889, LOC4350436, LOC4351610, LOC4352304, LOC9270939, Os01g0819200, Os03g0326100, Os03g0326200, Os10g0412050

Lipid metabolism > lipid droplet-associated activities (29):
Os06g0473800, LOC4335679, LOC4337833, LOC4336570, LOC4339696, LOC4325553, LOC4347686, LOC4344249, LOC4351504, LOC4323923, LOC4335678, LOC4340663, LOC4332103, LOC107275656, LOC4330644, LOC4336376, LOC4346728, LOC4340664, LOC4340665, LOC4352184, LOC4329454, LOC107275967, LOC9267086, LOC4334744, LOC4326568,
LOC4330643, LOC4350557, LOC4339655, LOC4333812
